A KEGG organism pathway
Organism: Selenomonas sp. oral taxon 920 (Prokaryotes > Bacteria > other Bacillota > Selenomonas)
The steps and any description are KEGG's general ones. This genome's genes are matched to them by orthology.

[Reactions]
- Anthraniloyl-CoA => 2-Methylquinolin-4-ol. Anthraniloyl-CoA + 2 Malonyl-CoA <=> 2-Methylquinolin-4-ol + 3 CO2 + 3 CoA (R12049, EC 2.3.1.-). Catalysed by acyl carrier protein: BCS37_02385, BCS37_06830.
- Phosphoenolpyruvate <=> 3-Phosphonopyruvate (R00661, EC 5.4.2.9). Catalysed by phosphoenolpyruvate phosphomutase / 2-hydroxyethylphosphonate cytidylyltransferase: BCS37_10905.
- 3-Phosphonopyruvate => Phosphonoacetaldehyde. 3-Phosphonopyruvate <=> Phosphonoacetaldehyde + CO2 (R04053, EC 4.1.1.82). Catalysed by phosphonopyruvate decarboxylase: BCS37_10940.
- 2-Hydroxyethylphosphonate => Cytidine 5'-{[hydroxy(2-hydroxyethyl)phosphonoyl]phosphate}. 2-Hydroxyethylphosphonate + CTP <=> Cytidine 5'-{[hydroxy(2-hydroxyethyl)phosphonoyl]phosphate} + Diphosphate (R12498, EC 2.7.7.104). Catalysed by phosphoenolpyruvate phosphomutase / 2-hydroxyethylphosphonate cytidylyltransferase: BCS37_10905.

Name of this pathway: Biosynthesis of various antibiotics - Selenomonas sp. oral taxon 920
KEGG pathway selt00998
Class: Metabolism > Biosynthesis of other secondary metabolites
